A KEGG organism pathway
Organism: Ricinus communis (castor bean) (Eukaryotes > Plants > Eudicots > Spurge family)
The steps and any description are KEGG's general ones. This genome's genes are matched to them by orthology.

Reaction sequence 1
1. Uracil <=> 5,6-Dihydrouracil. 5,6-Dihydrouracil + NADP+ <=> Uracil + NADPH + H+ (R00978, EC 1.3.1.2). Catalysed by dihydropyrimidine dehydrogenase (NADP+): 8284766.
2. 5,6-Dihydrouracil <=> 3-Ureidopropionate. 5,6-Dihydrouracil + H2O <=> 3-Ureidopropionate (R02269, EC 3.5.2.2). Catalysed by dihydropyrimidinase: 8267755.
3. 3-Ureidopropionate => beta-Alanine. 3-Ureidopropionate + H2O <=> beta-Alanine + CO2 + Ammonia (R00905, EC 3.5.1.6). Catalysed by beta-ureidopropionase: 8279067.
4. New starting compound: Thymine <=> (R)-5,6-Dihydrothymine. (R)-5,6-Dihydrothymine + NADP+ <=> Thymine + NADPH + H+ (R01415, EC 1.3.1.2). Catalysed by dihydropyrimidine dehydrogenase (NADP+): 8284766.
5. (R)-5,6-Dihydrothymine <=> (R)-3-Ureidoisobutyrate. (R)-5,6-Dihydrothymine + H2O <=> (R)-3-Ureidoisobutyrate (R03055, EC 3.5.2.2). Catalysed by dihydropyrimidinase: 8267755.
6. (R)-3-Ureidoisobutyrate => (R)-3-Amino-2-methylpropanoate. (R)-3-Ureidoisobutyrate + H2O <=> (R)-3-Amino-2-methylpropanoate + CO2 + Ammonia (R04666, EC 3.5.1.6). Catalysed by beta-ureidopropionase: 8279067.

Reaction sequence 2
1. UDP => dUDP. dUDP + Thioredoxin disulfide + H2O <=> Thioredoxin + UDP (R02018, EC 1.17.4.1). Catalysed by ribonucleoside-diphosphate reductase subunit M1: 8262003, 8283227; ribonucleoside-diphosphate reductase subunit M2: 8261479, 8271445.
2. dUDP <=> dUTP. ATP + dUDP <=> ADP + dUTP (R02331, EC 2.7.4.6). Catalysed by nucleoside-diphosphate kinase: 8263296, 8266361, 8288018.
3. dUTP => dUMP. dUTP + H2O <=> dUMP + Diphosphate (R02100, EC 3.6.1.23). Catalysed by dUTP diphosphatase: 8288912.
4. dUMP => dTMP. dUMP + 5,10-Methylenetetrahydrofolate <=> Dihydrofolate + dTMP (R02101, EC 2.1.1.45). Catalysed by dihydrofolate reductase / thymidylate synthase: 8275764, 8285348.
5. dTMP => dTDP. ATP + dTMP <=> ADP + dTDP (R02094, EC 2.7.4.9). Catalysed by dTMP kinase: 8271785.
6. dTDP <=> dTTP. ATP + dTDP <=> ADP + dTTP (R02093, EC 2.7.4.6). Catalysed by nucleoside-diphosphate kinase: 8263296, 8266361, 8288018.

Reaction sequence 3
1. UMP <=> UDP. ATP + UMP <=> ADP + UDP (R00158, EC 2.7.4.14, 2.7.4.22). Catalysed by uridylate kinase: 8259122; UMP-CMP kinase: 8266051, 8266675, 8281349.
2. UDP <=> UTP. ATP + UDP <=> ADP + UTP (R00156, EC 2.7.4.6). Catalysed by nucleoside-diphosphate kinase: 8263296, 8266361, 8288018.
3. UTP => CTP. ATP + UTP + Ammonia <=> ADP + Orthophosphate + CTP (R00571, EC 6.3.4.2). Catalysed by CTP synthase: 8260365, 8265151, 8284873. Alternatively: ATP + UTP + L-Glutamine + H2O <=> ADP + Orthophosphate + CTP + L-Glutamate (R00573, EC 6.3.4.2). Catalysed by CTP synthase: 8260365, 8265151, 8284873.
4. CTP <=> CDP. ATP + CDP <=> ADP + CTP (R00570, EC 2.7.4.6). Catalysed by nucleoside-diphosphate kinase: 8263296, 8266361, 8288018.

Reaction sequence 4
1. ADP => dADP. dADP + Thioredoxin disulfide + H2O <=> Thioredoxin + ADP (R02017, EC 1.17.4.1). Catalysed by ribonucleoside-diphosphate reductase subunit M1: 8262003, 8283227; ribonucleoside-diphosphate reductase subunit M2: 8261479, 8271445.
2. dADP => dATP. ATP + dADP <=> ADP + dATP (R01137, EC 2.7.4.6). Catalysed by nucleoside-diphosphate kinase: 8263296, 8266361, 8288018.
3. New starting compound: GDP => dGDP. dGDP + Thioredoxin disulfide + H2O <=> GDP + Thioredoxin (R02019, EC 1.17.4.1). Catalysed by ribonucleoside-diphosphate reductase subunit M1: 8262003, 8283227; ribonucleoside-diphosphate reductase subunit M2: 8261479, 8271445.
4. dGDP => dGTP. ATP + dGDP <=> ADP + dGTP (R01857, EC 2.7.4.6). Catalysed by nucleoside-diphosphate kinase: 8263296, 8266361, 8288018.
5. New starting compound: CDP => dCDP. dCDP + Thioredoxin disulfide + H2O <=> Thioredoxin + CDP (R02024, EC 1.17.4.1). Catalysed by ribonucleoside-diphosphate reductase subunit M1: 8262003, 8283227; ribonucleoside-diphosphate reductase subunit M2: 8261479, 8271445.
6. dCDP <=> dCTP. ATP + dCDP <=> ADP + dCTP (R02326, EC 2.7.4.6). Catalysed by nucleoside-diphosphate kinase: 8263296, 8266361, 8288018.
7. New starting compound: UDP => dUDP. Reaction R02018 (8262003, 8283227, 8261479, 8271445), as in step 1 of reaction sequence 2.
8. dUDP <=> dUTP. Reaction R02331 (8263296, 8266361, 8288018), as in step 2 of reaction sequence 2.

Further reactions
L-Glutamine => Carbamoyl phosphate. 2 ATP + L-Glutamine + HCO3- + H2O <=> 2 ADP + Orthophosphate + L-Glutamate + Carbamoyl phosphate (R00575, EC 6.3.5.5). Catalysed by carbamoyl-phosphate synthase large subunit: 8285997; carbamoyl-phosphate synthase small subunit: 8262697.
Carbamoyl phosphate => N-Carbamoyl-L-aspartate. Carbamoyl phosphate + L-Aspartate <=> Orthophosphate + N-Carbamoyl-L-aspartate (R01397, EC 2.1.3.2). Catalysed by aspartate carbamoyltransferase catalytic subunit: 8287625.
N-Carbamoyl-L-aspartate <=> (S)-Dihydroorotate. (S)-Dihydroorotate + H2O <=> N-Carbamoyl-L-aspartate (R01993, EC 3.5.2.3). Catalysed by dihydroorotase: 8262046.
(S)-Dihydroorotate <=> Orotate. (S)-Dihydroorotate + Quinone <=> Orotate + Hydroquinone (R01868, EC 1.3.5.2). Catalysed by dihydroorotate dehydrogenase: 8262675.
Orotate + 5-Phospho-alpha-D-ribose 1-diphosphate <=> Orotidine 5'-phosphate. Orotidine 5'-phosphate + Diphosphate <=> Orotate + 5-Phospho-alpha-D-ribose 1-diphosphate (R01870, EC 2.4.2.10). Catalysed by uridine monophosphate synthetase: 8270896.
Orotidine 5'-phosphate => UMP. Orotidine 5'-phosphate <=> UMP + CO2 (R00965, EC 4.1.1.23). Catalysed by uridine monophosphate synthetase: 8270896.
Uracil => UMP. UMP + Diphosphate <=> Uracil + 5-Phospho-alpha-D-ribose 1-diphosphate (R00966, EC 2.4.2.9). Catalysed by uracil phosphoribosyltransferase: 8283888.
UMP => Uridine. UMP + H2O <=> Uridine + Orthophosphate (R00963, EC 3.1.3.5). Catalysed by 5'/3'-nucleotidase: 8272562, 8280933, 8284711.
Uridine => UMP. ATP + Uridine <=> ADP + UMP (R00964, EC 2.7.1.48). Catalysed by uridine kinase: 8262266, 8264570, 8264617, 8271470, 8279103.
Uracil <=> Pseudouridine 5'-phosphate. Uracil + D-Ribose 5-phosphate <=> Pseudouridine 5'-phosphate + H2O (R01055, EC 4.2.1.70). Catalysed by pseudouridylate synthase: 8261161.
Uridine => UMP. UTP + Uridine <=> UDP + UMP (R00967). Catalysed by uridine kinase: 8262266, 8264570, 8264617, 8271470, 8279103.
Uridine => UMP. GTP + Uridine <=> GDP + UMP (R00968, EC 2.7.1.48). Catalysed by uridine kinase: 8262266, 8264570, 8264617, 8271470, 8279103.
Uridine => UMP. ITP + Uridine <=> IDP + UMP (R00970). Catalysed by uridine kinase: 8262266, 8264570, 8264617, 8271470, 8279103.
Uridine => Uracil. Uridine + H2O <=> Uracil + D-Ribose (R01080, EC 3.2.2.3). Catalysed by uridine nucleosidase: 8267175, 8269680.
Uridine => UMP. dGTP + Uridine <=> dGDP + UMP (R01880). Catalysed by uridine kinase: 8262266, 8264570, 8264617, 8271470, 8279103.
Uridine => UMP. dTTP + Uridine <=> dTDP + UMP (R02097). Catalysed by uridine kinase: 8262266, 8264570, 8264617, 8271470, 8279103.
Uridine => UMP. dCTP + Uridine <=> dCDP + UMP (R02327). Catalysed by uridine kinase: 8262266, 8264570, 8264617, 8271470, 8279103.
Uridine => UMP. dUTP + Uridine <=> dUDP + UMP (R02332). Catalysed by uridine kinase: 8262266, 8264570, 8264617, 8271470, 8279103.
UDP => UMP. UDP + H2O <=> UMP + Orthophosphate (R00155, EC 3.6.1.5). Catalysed by apyrase: 8268694, 8281804; apyrase: 8260949.
dUMP => dUDP. ATP + dUMP <=> ADP + dUDP (R02098, EC 2.7.4.9). Catalysed by dTMP kinase: 8271785.
dUMP => Deoxyuridine. dUMP + H2O <=> Deoxyuridine + Orthophosphate (R02102, EC 3.1.3.5, 3.1.3.89). Catalysed by 5'/3'-nucleotidase: 8272562, 8280933, 8284711; 5'-deoxynucleotidase: 8259345, 8264519.
Deoxyuridine => dUMP. ATP + Deoxyuridine <=> ADP + dUMP (R02099, EC 2.7.1.21). Catalysed by thymidine kinase: 8284095, 8284786.
dTMP => Thymidine. dTMP + H2O <=> Thymidine + Orthophosphate (R01569, EC 3.1.3.5, 3.1.3.89). Catalysed by 5'/3'-nucleotidase: 8272562, 8280933, 8284711; 5'-deoxynucleotidase: 8259345, 8264519.
Thymidine => dTMP. ATP + Thymidine <=> ADP + dTMP (R01567, EC 2.7.1.21). Catalysed by thymidine kinase: 8284095, 8284786.
dTDP => dTMP. dTDP + H2O <=> dTMP + Orthophosphate (R02092, EC 3.6.1.5). Catalysed by apyrase: 8268694, 8281804; apyrase: 8260949.
dTTP => dTDP. dTTP + H2O <=> dTDP + Orthophosphate (R02095, EC 3.6.1.5). Catalysed by apyrase: 8268694, 8281804; apyrase: 8260949.
dTTP => dTMP. dTTP + H2O <=> dTMP + Diphosphate (R11323, EC 3.6.1.9). Catalysed by ectonucleotide pyrophosphatase/phosphodiesterase family member 1/3: 8272539.
UTP => UDP. UTP + H2O <=> UDP + Orthophosphate (R00159, EC 3.6.1.5). Catalysed by apyrase: 8268694, 8281804; apyrase: 8260949.
UTP => UMP. UTP + H2O <=> UMP + Diphosphate (R00662, EC 3.6.1.9). Catalysed by ectonucleotide pyrophosphatase/phosphodiesterase family member 1/3: 8272539.
CTP => CMP. CTP + H2O <=> CMP + Diphosphate (R00515, EC 3.6.1.9). Catalysed by ectonucleotide pyrophosphatase/phosphodiesterase family member 1/3: 8272539.
Cytidine => CMP. ATP + Cytidine <=> ADP + CMP (R00513, EC 2.7.1.48). Catalysed by uridine kinase: 8262266, 8264570, 8264617, 8271470, 8279103.
CMP => Cytidine. CMP + H2O <=> Cytidine + Orthophosphate (R00511, EC 3.1.3.5, 3.1.3.91). Catalysed by 5'/3'-nucleotidase: 8272562, 8280933, 8284711; 7-methylguanosine nucleotidase: 8277603.
Cytidine => CMP. UTP + Cytidine <=> UDP + CMP (R00516). Catalysed by uridine kinase: 8262266, 8264570, 8264617, 8271470, 8279103.
CMP <=> CDP. ATP + CMP <=> ADP + CDP (R00512, EC 2.7.4.14). Catalysed by UMP-CMP kinase: 8266051, 8266675, 8281349.
CDP => CMP. CDP + H2O <=> CMP + Orthophosphate (R00514, EC 3.6.1.5). Catalysed by apyrase: 8268694, 8281804; apyrase: 8260949.
dCTP => dCMP. dCTP + H2O <=> dCMP + Diphosphate (R01668, EC 3.6.1.12). Catalysed by dCTP diphosphatase: 8263755, 8266766, 8284483.
dCMP => dUMP. dCMP + H2O <=> dUMP + Ammonia (R01663, EC 3.5.4.12). Catalysed by dCMP deaminase: 8277426.
dCMP => Deoxycytidine. dCMP + H2O <=> Deoxycytidine + Orthophosphate (R01664, EC 3.1.3.5, 3.1.3.89). Catalysed by 5'/3'-nucleotidase: 8272562, 8280933, 8284711; 5'-deoxynucleotidase: 8259345, 8264519.
dCMP <=> dCDP. ATP + dCMP <=> ADP + dCDP (R01665, EC 2.7.4.14). Catalysed by UMP-CMP kinase: 8266051, 8266675, 8281349.
2'-Deoxy-5-hydroxymethylcytidine-5'-diphosphate => 2'-Deoxy-5-hydroxymethylcytidine-5'-triphosphate. 2'-Deoxy-5-hydroxymethylcytidine-5'-diphosphate + ATP <=> 2'-Deoxy-5-hydroxymethylcytidine-5'-triphosphate + ADP (R00139, EC 2.7.4.6). Catalysed by nucleoside-diphosphate kinase: 8263296, 8266361, 8288018.
Deoxycytidine => Deoxyuridine. Deoxycytidine + H2O <=> Deoxyuridine + Ammonia (R02485, EC 3.5.4.5). Catalysed by cytidine deaminase: 8272577.
Cytidine => CMP. GTP + Cytidine <=> GDP + CMP (R00517, EC 2.7.1.48). Catalysed by uridine kinase: 8262266, 8264570, 8264617, 8271470, 8279103.
Cytidine => CMP. dATP + Cytidine <=> dADP + CMP (R01548). Catalysed by uridine kinase: 8262266, 8264570, 8264617, 8271470, 8279103.
Cytidine => Uridine. Cytidine + H2O <=> Uridine + Ammonia (R01878, EC 3.5.4.5). Catalysed by cytidine deaminase: 8272577.
Cytidine => CMP. dGTP + Cytidine <=> dGDP + CMP (R02091). Catalysed by uridine kinase: 8262266, 8264570, 8264617, 8271470, 8279103.
Cytidine => CMP. dCTP + Cytidine <=> dCDP + CMP (R02371). Catalysed by uridine kinase: 8262266, 8264570, 8264617, 8271470, 8279103.
Cytidine => CMP. dUTP + Cytidine <=> dUDP + CMP (R02372). Catalysed by uridine kinase: 8262266, 8264570, 8264617, 8271470, 8279103.
CTP => CDP. CTP + H2O <=> CDP + Orthophosphate (R00569, EC 3.6.1.5). Catalysed by apyrase: 8268694, 8281804; apyrase: 8260949.
P1,P4-Bis(5'-uridyl) tetraphosphate => UTP. P1,P4-Bis(5'-uridyl) tetraphosphate + H2O <=> UTP + UMP (R00969, EC 3.6.1.17). Catalysed by bis(5'-nucleosidyl)-tetraphosphatase: 8258196.
3'-UMP => Uridine. 3'-UMP + H2O <=> Uridine + Orthophosphate (R01877, EC 3.1.3.6). Catalysed by 5'/3'-nucleotidase: 8272562, 8280933, 8284711.
3'-CMP => Cytidine. 3'-CMP + H2O <=> Cytidine + Orthophosphate (R02370, EC 3.1.3.6). Catalysed by 5'/3'-nucleotidase: 8272562, 8280933, 8284711.

Compounds on the reference map, across all species
UDP; DNA; RNA; CMP; CTP; L-Glutamine; UTP; Urea; beta-Alanine; UMP; Uracil; CDP; 5-Phospho-alpha-D-ribose 1-diphosphate; Carbamoyl phosphate; Thymine; Thymidine; 3-Oxopropanoate; dCMP; Orotate; Uridine; (S)-Dihydroorotate; dTDP; dTMP; dUMP; Cytosine; Malonate; 5,6-Dihydrouracil; N-Carbamoyl-L-aspartate; dCTP; dTTP; dUTP; Cytidine; Deoxyuridine; 2-Deoxy-D-ribose 1-phosphate; dCDP; Barbiturate; Deoxycytidine; 3',5'-Cyclic CMP; 3-Hydroxypropanoate; Orotidine 5'-phosphate; Pseudouridine 5'-phosphate; (R)-3-Amino-2-methylpropanoate; dUDP; 3'-UMP; Carbamate; Pseudouridine; Methylmalonate; 2',3'-Cyclic CMP; 2',3'-Cyclic UMP; 5-Methylcytosine; 3-Ureidopropionate; 5-Hydroxymethyldeoxycytidylate; 5-Methylbarbiturate; 3'-CMP; P1,P4-Bis(5'-uridyl) tetraphosphate; 2'-Deoxy-5-hydroxymethylcytidine-5'-diphosphate; 2'-Deoxy-5-hydroxymethylcytidine-5'-triphosphate; 3-Oxo-3-ureidopropanoate; (Z)-3-Ureidoacrylate peracid; (Z)-3-Peroxyaminoacrylate; Aminoacrylate; Ureidoacrylate; 3-Oxo-3-ureidoisobutyrate; (R)-5,6-Dihydrothymine; (R)-3-Ureidoisobutyrate; 3',5'-Cyclic UMP

This pathway is Pyrimidine metabolism - Ricinus communis (castor bean).
KEGG pathway rcu00240
Class: Metabolism > Nucleotide metabolism

Modules complete in this genome
Pyrimidine degradation, uracil => beta-alanine, thymine => 3-aminoisobutanoate (M00046)
Pyrimidine ribonucleotide biosynthesis, UMP => UDP/UTP,CDP/CTP (M00052)
Deoxyribonucleotide biosynthesis, ADP/GDP/CDP/UDP => dATP/dGTP/dCTP/dUTP (M00053)
Pyrimidine deoxyribonucleotide biosynthesis, UDP => dTTP (M00938)

Related pathways
Pentose phosphate pathway; Arginine biosynthesis; Alanine, aspartate and glutamate metabolism; Valine, leucine and isoleucine degradation; beta-Alanine metabolism
